# Diterpenoid biosynthesis - Nicotiana tabacum (common tobacco)
KEGG pathway nta00904
Organism: Nicotiana tabacum (common tobacco) (Eukaryotes > Plants > Eudicots > Nightshade family)
Derived from the reference map by orthology, which does not show that the pathway is active here.
Class: Metabolism > Metabolism of terpenoids and polyketides

Gibberellin A12 biosynthesis, plants, GAPP => GA12 (module M00927, complete in this genome)
(1) Geranylgeranyl diphosphate <=> ent-Copalyl diphosphate (R02068, EC 5.5.1.13). Catalysed by ent-copalyl diphosphate synthase: 107809496, 107819352, NtCPS (107832422).
(2) ent-Copalyl diphosphate => ent-Kaurene. ent-Copalyl diphosphate <=> ent-Kaurene + Diphosphate (R05092, EC 4.2.3.19). Catalysed by ent-kaurene synthase: NtKS (107795749), 107825637.
(3) ent-Kaurene => Kaur-16-en-18-ol. ent-Kaurene + [Reduced NADPH---hemoprotein reductase] + Oxygen <=> Kaur-16-en-18-ol + [Oxidized NADPH---hemoprotein reductase] + H2O (R06291, EC 1.14.14.86). Catalysed by ent-kaurene oxidase: 107766539, 107772573.
(4) Kaur-16-en-18-ol => Kaur-16-en-18-al. Kaur-16-en-18-ol + [Reduced NADPH---hemoprotein reductase] + Oxygen <=> Kaur-16-en-18-al + [Oxidized NADPH---hemoprotein reductase] + 2 H2O (R06292, EC 1.14.14.86). Catalysed by ent-kaurene oxidase: 107766539, 107772573.
(5) Kaur-16-en-18-al => Kaur-16-en-18-oic acid. Kaur-16-en-18-al + [Reduced NADPH---hemoprotein reductase] + Oxygen <=> Kaur-16-en-18-oic acid + [Oxidized NADPH---hemoprotein reductase] + H2O (R06293, EC 1.14.14.86). Catalysed by ent-kaurene oxidase: 107766539, 107772573.
(6) Kaur-16-en-18-oic acid => ent-7alpha-Hydroxykaur-16-en-19-oic acid. Kaur-16-en-18-oic acid + [Reduced NADPH---hemoprotein reductase] + Oxygen <=> ent-7alpha-Hydroxykaur-16-en-19-oic acid + [Oxidized NADPH---hemoprotein reductase] + H2O (R06294, EC 1.14.14.107). Catalysed by ent-kaurenoic acid monooxygenase: 107780044, 107794300.
(7) ent-7alpha-Hydroxykaur-16-en-19-oic acid => Gibberellin A12 aldehyde. ent-7alpha-Hydroxykaur-16-en-19-oic acid + [Reduced NADPH---hemoprotein reductase] + Oxygen <=> Gibberellin A12 aldehyde + [Oxidized NADPH---hemoprotein reductase] + 2 H2O (R06295, EC 1.14.14.107). Catalysed by ent-kaurenoic acid monooxygenase: 107780044, 107794300.
(8) Gibberellin A12 aldehyde => Gibberellin A12. Gibberellin A12 aldehyde + [Reduced NADPH---hemoprotein reductase] + Oxygen <=> Gibberellin A12 + [Oxidized NADPH---hemoprotein reductase] + H2O (R06297, EC 1.14.14.107). Catalysed by ent-kaurenoic acid monooxygenase: 107780044, 107794300.

Gibberellin A4/A1 biosynthesis, plants, GA12/GA53 => GA4/GA1 (module M00928, complete in this genome)
(1) Gibberellin A12 => Gibberellin A15 open lactone. Gibberellin A12 + 2-Oxoglutarate + Oxygen <=> Gibberellin A15 open lactone + Succinate + CO2 (R06322, EC 1.14.11.12). Catalysed by gibberellin-44 dioxygenase: 107775797, 107778423, 107790765, 107793414, 107803183, 107810416, Ntc16 (107816156), NtGA20ox (107825965).
(2) Gibberellin A15 open lactone => Gibberellin A24. Gibberellin A15 open lactone + 2-Oxoglutarate + Oxygen <=> Gibberellin A24 + Succinate + CO2 + H2O (R06323, EC 1.14.11.12). Catalysed by gibberellin-44 dioxygenase: 107775797, 107778423, 107790765, 107793414, 107803183, 107810416, Ntc16, NtGA20ox.
(3) Gibberellin A24 => Gibberellin A9. Gibberellin A24 <=> Gibberellin A9 + CO2 (R06326, EC 1.14.11.12). Catalysed by gibberellin-44 dioxygenase: 107775797, 107778423, 107790765, 107793414, 107803183, 107810416, Ntc16, NtGA20ox.
(4) Gibberellin A9 => Gibberellin A4. Gibberellin A9 + 2-Oxoglutarate + Oxygen <=> Gibberellin A4 + Succinate + CO2 (R06336, EC 1.14.11.15). Catalysed by gibberellin 3beta-dioxygenase: GA3ox2 (107763040), 107798687, 107821651, Nty (107824735).
(5) New starting compound: Gibberellin A53 => Gibberellin A44 diacid. Gibberellin A53 + 2-Oxoglutarate + Oxygen <=> Gibberellin A44 diacid + Succinate + CO2 (R05097, EC 1.14.11.12). Catalysed by gibberellin-44 dioxygenase: 107775797, 107778423, 107790765, 107793414, 107803183, 107810416, Ntc16, NtGA20ox.
(6) Gibberellin A44 diacid => Gibberellin A19. Gibberellin A44 diacid + 2-Oxoglutarate + Oxygen <=> Gibberellin A19 + Succinate + CO2 + H2O (R03806, EC 1.14.11.12). Catalysed by gibberellin-44 dioxygenase: 107775797, 107778423, 107790765, 107793414, 107803183, 107810416, Ntc16, NtGA20ox.
(7) Gibberellin A19 => Gibberellin A20. Gibberellin A19 + 2 2-Oxoglutarate + 2 Oxygen <=> Gibberellin A20 + 3 CO2 + 2 Succinate + H2O (R03807, EC 1.14.11.12). Catalysed by gibberellin-44 dioxygenase: 107775797, 107778423, 107790765, 107793414, 107803183, 107810416, Ntc16, NtGA20ox.
(8) Gibberellin A20 => Gibberellin A1. Gibberellin A20 + 2-Oxoglutarate + Oxygen <=> Gibberellin A1 + Succinate + CO2 (R03009, EC 1.14.11.15). Catalysed by gibberellin 3beta-dioxygenase: GA3ox2, 107798687, 107821651, Nty.

Further reactions
* Copal-8-ol diphosphate => cis-Abienol. Copal-8-ol diphosphate <=> cis-Abienol + Diphosphate (R10276, EC 4.2.3.140). Catalysed by cis-abienol synthase: NtABS (107816701).
* (E,E)-Geranyllinalool <=> (E,E)-4,8,12-Trimethyltrideca-1,3,7,11-tetraene. (E,E)-Geranyllinalool + [Reduced NADPH---hemoprotein reductase] + Oxygen <=> (E,E)-4,8,12-Trimethyltrideca-1,3,7,11-tetraene + But-3-en-2-one + [Oxidized NADPH---hemoprotein reductase] + 2 H2O (R10562, EC 1.14.14.58). Catalysed by trimethyltridecatetraene/dimethylnonatriene synthase: 107766114, 107799574.
* ent-7alpha-Hydroxykaur-16-en-19-oic acid => 6beta,7beta-Dihydroxykaurenoic acid. ent-7alpha-Hydroxykaur-16-en-19-oic acid + [Reduced NADPH---hemoprotein reductase] + Oxygen <=> 6beta,7beta-Dihydroxykaurenoic acid + [Oxidized NADPH---hemoprotein reductase] + H2O (R06296, EC 1.14.14.107). Catalysed by ent-kaurenoic acid monooxygenase: 107780044, 107794300.
* Gibberellin A4 => Gibberellin A34. Gibberellin A4 + 2-Oxoglutarate + Oxygen <=> Gibberellin A34 + Succinate + CO2 (R06338, EC 1.14.11.13). Catalysed by gibberellin 2beta-dioxygenase: 107758914, 107763812, 107766399, 107767829, 107770071, 107773070, 107777515, 107781790, GA2ox4 (107782042), 107785382, 107790388, GA2ox3 (107792942), 107793000, 107794008, GA2ox5 (107794361), 107798467, 107807529, 107808189, 107810806, didiG13 (107813437), 107814379, 107815560, 107817580, 107818722, GA2ox1 (107821505), 107824618, 107826570, GA2ox2 (107829774).
* Gibberellin A34 <=> Gibberellin A34-catabolite (R06342, EC 1.14.11.13). Catalysed by gibberellin 2beta-dioxygenase: 107758914, 107763812, 107766399, 107767829, 107770071, 107773070, 107777515, 107781790, GA2ox4, 107785382, 107790388, GA2ox3, 107793000, 107794008, GA2ox5, 107798467, 107807529, 107808189, 107810806, didiG13, 107814379, 107815560, 107817580, 107818722, GA2ox1, 107824618, 107826570, GA2ox2.
* Gibberellin A1 => Gibberellin A8. Gibberellin A1 + 2-Oxoglutarate + Oxygen <=> Gibberellin A8 + Succinate + CO2 (R03008, EC 1.14.11.13). Catalysed by gibberellin 2beta-dioxygenase: 107758914, 107763812, 107766399, 107767829, 107770071, 107773070, 107777515, 107781790, GA2ox4, 107785382, 107790388, GA2ox3, 107793000, 107794008, GA2ox5, 107798467, 107807529, 107808189, 107810806, didiG13, 107814379, 107815560, 107817580, 107818722, GA2ox1, 107824618, 107826570, GA2ox2.
* Gibberellin A8 <=> Gibberellin A8-catabolite (R06345, EC 1.14.11.13). Catalysed by gibberellin 2beta-dioxygenase: 107758914, 107763812, 107766399, 107767829, 107770071, 107773070, 107777515, 107781790, GA2ox4, 107785382, 107790388, GA2ox3, 107793000, 107794008, GA2ox5, 107798467, 107807529, 107808189, 107810806, didiG13, 107814379, 107815560, 107817580, 107818722, GA2ox1, 107824618, 107826570, GA2ox2.
* Gibberellin A20 => Gibberellin A29. Gibberellin A20 + 2-Oxoglutarate + Oxygen <=> Gibberellin A29 + Succinate + CO2 (R03809, EC 1.14.11.13). Catalysed by gibberellin 2beta-dioxygenase: 107758914, 107763812, 107766399, 107767829, 107770071, 107773070, 107777515, 107781790, GA2ox4, 107785382, 107790388, GA2ox3, 107793000, 107794008, GA2ox5, 107798467, 107807529, 107808189, 107810806, didiG13, 107814379, 107815560, 107817580, 107818722, GA2ox1, 107824618, 107826570, GA2ox2.
* Gibberellin A29 <=> Gibberellin A29-catabolite (R06344, EC 1.14.11.13). Catalysed by gibberellin 2beta-dioxygenase: 107758914, 107763812, 107766399, 107767829, 107770071, 107773070, 107777515, 107781790, GA2ox4, 107785382, 107790388, GA2ox3, 107793000, 107794008, GA2ox5, 107798467, 107807529, 107808189, 107810806, didiG13, 107814379, 107815560, 107817580, 107818722, GA2ox1, 107824618, 107826570, GA2ox2.
* Gibberellin A9 => Gibberellin A51. Gibberellin A9 + 2-Oxoglutarate + Oxygen <=> Gibberellin A51 + Succinate + CO2 (R06337, EC 1.14.11.13). Catalysed by gibberellin 2beta-dioxygenase: 107758914, 107763812, 107766399, 107767829, 107770071, 107773070, 107777515, 107781790, GA2ox4, 107785382, 107790388, GA2ox3, 107793000, 107794008, GA2ox5, 107798467, 107807529, 107808189, 107810806, didiG13, 107814379, 107815560, 107817580, 107818722, GA2ox1, 107824618, 107826570, GA2ox2.
* Gibberellin A51 <=> Gibberellin A51-catabolite (R06343, EC 1.14.11.13). Catalysed by gibberellin 2beta-dioxygenase: 107758914, 107763812, 107766399, 107767829, 107770071, 107773070, 107777515, 107781790, GA2ox4, 107785382, 107790388, GA2ox3, 107793000, 107794008, GA2ox5, 107798467, 107807529, 107808189, 107810806, didiG13, 107814379, 107815560, 107817580, 107818722, GA2ox1, 107824618, 107826570, GA2ox2.

Modules complete in this genome
* Gibberellin A12 biosynthesis, plants, GAPP => GA12 (M00927)
* Gibberellin A4/A1 biosynthesis, plants, GA12/GA53 => GA4/GA1 (M00928)
